One subsystem of Gut microbiome atlas model msp_1130, a genome-scale metabolic model of unclassified Muribaculaceae (metagenomic species pangenome msp_1130): 3 reactions.
The model file names no subsystems; reactions are grouped by the subsystem or pathway that their identifiers have in BiGG, VMH, KEGG or MetaCyc, so a group may be only a fragment of its pathway.

1. L-Phenylalanine:2-oxoglutarate aminotransferase, EC 2.6.1.1, 2.6.1.1, 2.6.1.9, 2.6.1.5, 2.6.1.57, 2.6.1.58, 2.6.1.9
   2-Oxoglutarate + L-Phenylalanine ⇌ L-Glutamate + Phenylpyruvate  (cytosol)

2. S-Adenosyl-L-methionine:caffeoyl-CoA 3-O-methyltransferase, EC 2.1.1.104
   S-Adenosyl-L-methionine + Caffeoyl-CoA → S-Adenosyl-homocysteine + H+ + Feruloyl-CoA  (cytosol)

3. Phenylacetate:CoA ligase, EC 6.2.1.30
   ATP + CoA + PACT → PPi + AMP + Phenylacetyl-CoA  (cytosol)

Subsystem: Phenylalanine metabolism